Organism: Glycine max
Source: SoyCyc table of 20230103 (computationally predicted pathway/genome database)

Steps:
1. acetyl-CoA + L-glutamate => N-acetyl-L-glutamate + coenzyme A + H+ (EC 2.3.1.1)
   enzyme: N-acetylglutamate synthase, encoded by Glyma.17G160300, Glyma.10G044300, Glyma.01G194700, Glyma.11G047200, Glyma.13G131900, Glyma.18G131800
2. N-acetyl-L-glutamate + ATP => N-acetylglutamyl-phosphate + ADP (EC 2.7.2.8)
   enzyme: acetylglutamate kinase, encoded by Glyma.04G073800, Glyma.06G074900
3. H+ + N-acetylglutamyl-phosphate + NADPH => N-acetyl-L-glutamate 5-semialdehyde + NADP+ + phosphate (EC 1.2.1.38)
   enzyme: N-acetylglutamylphosphate reductase, encoded by Glyma.20G009400, Glyma.08G079000, Glyma.07G179700
4. L-glutamate + N-acetyl-L-glutamate 5-semialdehyde <=> N-acetyl-L-ornithine + 2-oxoglutarate (EC 2.6.1.11)
   enzyme: N-acetylornithine aminotransferase, encoded by Glyma.10G255400, Glyma.07G118300
5. N-acetyl-L-ornithine + H2O => L-ornithine + acetate (EC 3.5.1.16)
   enzyme: acetylornithine deacetylase, encoded by Glyma.01G198600, Glyma.11G043300

Genes (15): Glyma.17G160300, Glyma.10G044300, Glyma.01G194700, Glyma.11G047200, Glyma.13G131900, Glyma.18G131800, Glyma.04G073800, Glyma.06G074900, Glyma.20G009400, Glyma.08G079000, Glyma.07G179700, Glyma.10G255400, Glyma.07G118300, Glyma.01G198600, Glyma.11G043300

The pathway described above is: L-ornithine biosynthesis I

Identifier: GLUTORN-PWY
Pathway class: L-Ornithine Biosynthesis
Part of: L-arginine biosynthesis I (via L-ornithine)
Evidence in the reference record: experimental

Summary (from the reference record of this pathway):
The non-protein amino acid ornithine is an important precursor involved in the biosynthesis of several compounds including arginine and proline, and polyamines. In plants ornithine is believed to be synthesized from glutamate via acetylated intermediates [PMID 16122935]. Two alternative routes have been proposed, the liner pathway (depicted here), and the cyclic pathway (arginine biosynthesis II (acetyl cycle)). In the linear pathway, acetylornithine deacetylase (NAOD) is required for releasing ornithine from acetylornithine in the last step. NAOD activity has not been reported in plants however putative acetylornithine deacetlyase coding genes exist in plants [PMID 16122935].
